Organism: Pseudidiomarina gelatinasegens. Proteins placed by automatic annotation (unreviewed entries).

Member: glycine hydroxymethyltransferase (EC 2.1.2.1). Genes: glyA (EGC76_00285, A0A443Z6Z2)
  (6R)-5,10-methylene-5,6,7,8-tetrahydrofolate + glycine + H2O = (6S)-5,6,7,8-tetrahydrofolate + L-serine [RHEA:15481]
Member: methenyltetrahydrofolate cyclohydrolase (EC 3.5.4.9); methylenetetrahydrofolate dehydrogenase (NADP(+)) (EC 1.5.1.5). Genes: folD (EGC76_00840, A0A443Z7B8)
  (6R)-5,10-methenyltetrahydrofolate + H2O = (6R)-10-formyltetrahydrofolate + H(+) [RHEA:23700]
  (6R)-5,10-methylene-5,6,7,8-tetrahydrofolate + NADP(+) = (6R)-5,10-methenyltetrahydrofolate + NADPH [RHEA:22812]

Pathway: tetrahydrofolate interconversion (one-carbon metabolism) in Pseudidiomarina gelatinasegens.
